# Protein homeostasis > ubiquitin-proteasome system > ubiquitin-fold protein conjugation > ubiquitin conjugation (ubiquitylation) > ubiquitin-ligase E3 activities > RING-domain E3 ligase activities > RING-HC-class E3 ligase

Organism: Miscanthus sinensis
Source: MapMan bin assignment (PLAZA 5.0)

Genes assigned to this bin (71):
Misin05G387900, Misin06G362200, Misin01G400600, Misin08G216800, Misin19G180600, Misin13G072700, Misin01G303700, Misin05G323100, Misin05G141700, MisinT035800, Misin02G352600, Misin05G370100, Misin14G150400, Misin01G325200, Misin04G377600, Misin04G125300, Misin02G409800, Misin06G274100, Misin13G193500, Misin08G322900, MisinT033300, Misin19G018100, Misin02G255300, Misin03G093000, Misin06G129100,
Misin07G164800, Misin15G104900, Misin02G311200, Misin07G521100, Misin04G117400, Misin03G104800, Misin07G161800, Misin02G427300, Misin11G153400, Misin18G249000, Misin02G203600, Misin02G305200, Misin02G129100, Misin05G378200, Misin04G103900, Misin16G006100, Misin04G017700, Misin07G151400, Misin17G176500, Misin01G316000, Misin03G358200, Misin03G356000, Misin05G282800, Misin01G126600, Misin07G181100,
Misin07G219200, Misin07G421200, Misin07G161900, Misin01G264500, Misin18G188500, Misin02G456500, Misin01G348800, Misin12G277000, Misin01G187400, Misin06G383600, Misin18G011900, Misin17G021900, Misin11G264000, Misin02G168400, Misin04G385600, Misin19G241800, Misin06G392900, Misin02G293800, Misin06G310900, Misin12G163400, Misin01G215100

Identifier: 19.2.2.1.4.3.2
Parent bin: Protein homeostasis > ubiquitin-proteasome system > ubiquitin-fold protein conjugation > ubiquitin conjugation (ubiquitylation) > ubiquitin-ligase E3 activities > RING-domain E3 ligase activities
